Glycoside Hydrolase family GH187

CAZy family.
Mechanism: Unknown e
Note: Created after Shen et al. [PMID=37940306] who demonstrated the endo-a-1,3-L-fucanase activity of the Fun187A protein in Wenyingzhuangia aestuarii OF219, as well as its homolog in Algibacter sp. L3A6

Activities (name, then the residues and bonds around the reacting bond, then the reactant):
EC 3.2.1.-: fucan (Ht) endo-a-1,3-L-fucosidase aLFucp_2,4S 1,3 aLFucp 1,3 aLFucp_2S 1,3 aLFucp_2S H2O
EC 3.2.1.211: fucan endo-a-1,3-L-(4-sulfo)-fucosidase aLFucp_4S 1,3 aLFucp_4S 1,3 aLFucp_4S 1,3 aLFucp_4S H2O
Characterized enzymes:
endo-α-1,3-L-fucanase 187Al (Fun187Al), EC 3.2.1.- - Algibacter sp. L3A6; GenBank WP_159020740.1
fucoidanase (Fct114), EC 3.2.1.211 - Luteolibacter algae H18; GenBank BBD74543.1; UniProt A0A455R2M4
endo-α-1,3-L-fucanase 187A (OF219_2500) (Fun187A), EC 3.2.1.- - Wenyingzhuangia aestuarii OF219; GenBank WKR37939.1
endo-α-1,3-L-fucanase 187B (partial) (Fun187B), EC 3.2.1.- - Wenyingzhuangia aestuarii OF219; GenBank XPU89921.1